# Mycolic acid biosynthesis - Sediminicurvatus halobius
KEGG pathway shai00074
Organism: Sediminicurvatus halobius (Prokaryotes > Bacteria > other Gammaproteobacteria > Sediminicurvatus)
Genes are placed on KEGG's reference pathway by orthology. The organism may not use every step.
Class: Metabolism > Lipid metabolism

Mycolic acids are alpha-alkyl, beta-hydroxy long-chain fatty acids, which are essential components of the cell walls of mycobacteria and related bacteria such as Nocardia and Rhodococcus. The structures of mycolic acids are composed of a meromycolic chain and an alpha-branch. Functional groups and carbon chain lengths vary depending on the genus, species and strain levels of bacteria. Corynebacteria also synthesize mycolic acids, called corynomycolic acids, which are shorter and less modified than mycobacterial mycolic acids. In mycobacteria, the biosynthetic pathway starts with de novo synthesis and elongation of fatty acids by FAS I and FAS II, respectively. FAS II products undergo further elongation, desaturation and modification to produce meromycolic acids, while carboxylation of very-long-chain acyl-CoA further elongated by FAS I yields carboxyacyl-CoA (alpha-branch). Mycolic beta-ketoester formed by condensation of the activated meromycolic chain and the carboxylated acyl chain, upon reduction, leads to the mature mycolate, TMM (trehalose monomycolate). Mycolyltransferase (Ag85) then catalyzes the transfer of a mycolate from TMM to the cell wall arabinogalactan and to other TMMs to form mAGP and TDM (trehalose dimycolate), respectively.

Reactions:
- Malonyl-CoA + Acyl-carrier protein => Malonyl-[acyl-carrier protein]. Malonyl-CoA + Acyl-carrier protein <=> CoA + Malonyl-[acyl-carrier protein] (R01626, EC 2.3.1.39). Catalysed by [acyl-carrier-protein] S-malonyltransferase: fabD (LMH63_12070).
- Apo-[acyl-carrier protein] => Acyl-carrier protein. CoA + Apo-[acyl-carrier protein] <=> Adenosine 3',5'-bisphosphate + Acyl-carrier protein (R01625, EC 2.7.8.7). Catalysed by holo-[acyl-carrier protein] synthase: acpS (LMH63_09740).

Other genes on the map:
- acpP (LMH63_12060): acyl carrier protein [K02078]
